16bestgem Fistulifera solaris: trans-lycopene biosynthesis II (oxygenic phototrophs and green sulfur bacteria)
Organism: Fistulifera solaris
3 reactions and 18 genes.

1. Geranylgeranyl-diphosphate:geranylgeranyl-diphosphate
   2 geranylgeranyl diphosphate → prephytoene diphosphate + diphosphate  (cytosol)
   Genes: (FisN_5Lh450 and FisN_5Hh450) or (FisN_18Hh122 and FisN_18Lh122)

2. zeta-carotene isomerase
   9,15,9'-tri-cis-ζ-carotene ⇌ 9,9'-di-cis-ζ-carotene  (cytosol)
   Genes: (FisN_4Hh483 and FisN_4Lh483) or (FisN_17Hh096 and FisN_17Lh096)

3. prolycopene isomerase
   prolycopene → all-trans-lycopene  (cytosol)
   Genes: (FisN_14Lh274 and FisN_14Hh274) or (FisN_25Hh226 and FisN_25Lh226) or (FisN_15Hh338 and FisN_15Lh338) or (FisN_9Hu239 and FisN_9Lh238) or (FisN_24Hh103 and FisN_24Lh103)